Nucleotide excision repair - Aerococcus urinae
KEGG pathway aun03420
Organism: Aerococcus urinae (Prokaryotes > Bacteria > Bacilli > Aerococcus)
Genes are placed on KEGG's reference pathway by orthology. The organism may not use every step.
Only part of this genome's gene assignments is listed here.
Class: Genetic Information Processing > Replication and repair

[Genes]
ligA (AWM73_00285): DNA ligase (NAD(+)) LigA [K01972; EC 6.5.1.2]
AWM73_02500: DNA polymerase I [K02335; EC 2.7.7.7]
AWM73_00280: ATP-dependent DNA helicase PcrA [K03657; EC 5.6.2.4]
AWM73_02050: excinuclease ABC subunit B [K03702]
AWM73_07070: transcription-repair coupling factor [K03723; EC 5.6.2.4]
